# Lyg2
Organism: Mus musculus (translated from human by orthology)
Evidence: text mining, prediction, high-throughput screens or automatic expansion of pathway diagrams; not curated as such by hand
Identifier: Q3V1I0
Protein name: Lysozyme g-like protein 2

Text-mined or predicted regulation:
- Transcription factors without a cited paper, each regulates transcription of Lyg2: Cebpa, Ctcf [PAZAR, DoRothEA confidence D]